Organism: Arabidopsis thaliana
Source: PlantRegMap
Method: promoter scan with the factor's binding motif, no further support

Genes with the motif in their promoter (245):
FADA, AT1G18270, AT2G41150, AT4G12210, AT4G39230, AT1G29357, NRT2.3, AT5G64120, AT3G43670, AT1G36675, AT5G30490, SYP52, CIPK23, AT3G56350, AT1G25472, LPP3, AT5G49050, AT5G01020, UBA 2, AT4G37440, LTPG2, AT3G58930, LSU3, AT1G21475, BGLU41,
AT2G28940, AT1G75170, AT3G18900, AT3G02468, AT5G16920, AT1G15290, GUN1, HB23, SIP1A, AT1G79990, AT1G51860, AT3G21470, AT1G68440, AT3G02315, AT1G71970, AT2G48160, AT3G49440, cpHsc70-2, MKP2, BG1, RFC1, AT2G42150, AT5G46200, FAAH, AT4G22212,
AT1G32172, AT5G38310, AT4G28405, AT1G68670, AT1G48570, AT1G23650, AT4G32030, AT4G27020, GEA6, AT3G06680, ACLB-1, AT3G16210, AT1G32360, AT5G19440, AT5G06610, AT2G21200, ZAT, AT3G20270, AT4G13330, AT1G75290, AT3G22000, AT1G64190, AT5G23280, GSH2, AT2G22930,
AT5G40070, AT1G12570, CYP82F1, AT3G62380, NIP7;1, AT3G18535, AT3G20260, APX5, ALPHA-VPE, PDE337, AT3G09570, OVA2, AT1G15470, UPM1, AT5G23890, AT1G07450, MES12, AT1G11362, AT1G69900, AT1G77620, bZIP2, AT3G06778, AT4G09500, AT2G03913, AT5G57580,
AT3G14360, SRO3, AT4G25320, HB52, AT5G10920, ECP63, AT2G15580, ARR7, MEO, AT4G00695, AT1G15250, AT2G06845, AT1G56210, PHT2;1, HSP17.6A, TUB5, LYM3, BIO1, AT3G13590, AT4G09920, AT1G77570, NIA1, AT1G71691, AT1G03040, AT3G27884,
ALDH3F1, DOT1, AT3G42728, FMO GS-OX1, ABCG2, PD1, NF-YA6, AT5G59105, AT5G51950, AT1G29500, AT4G11393, AT5G49040, AT1G75190, AT4G16960, AT3G27110, AT2G34250, AT2G34185, AT3G53910, AT3G04000, AT3G07310, SPPA, SOS4, SRFR1, AT3G13240, BIO2,
AT5G43403, AT5G18900, ATG8F, ATMG00730, AT4G27570, AT3G24600, SAMDC, AT1G28610, AT1G48280, SHS1, IAA28, AT5G14980, GSTU20, AT2G18162, VTC5, AT5G52550, AT2G40270, AT2G44510, AT5G67130, AT5G54240, AT1G77560, AT2G43370, AT5G52552, AVP1, AT1G48400,
AT5G20120, AT1G10100, NRT2.6, AT4G02420, EXO70F1, KEA1, AT5G62210, ASIL1, AT5G20200, ABCG33, TPX1, AT5G29050, AT5G29624, AT1G77550, AT4G03723, AT3G19340, ALMT9, SAPX, AT5G11880, PMEPCRF, CYSD1, AT1G75180, AT3G49450, AT1G06000, AT3G04220,
MMZ1, RLP35, LPR1, G6PD3, AT1G15600, AT3G30805, AT3G66652, RTFL14, AT1G18280, LAP1, AT5G40847, CAB3, REME1, AT1G27590, CASP5, REV3, AT5G12040, AT5G53380, AT3G32896, Pnsl5, SYP122, AT1G10120, AT5G38520, AT1G75150, UGT78D3,
AT1G06002, AT1G51870, CDS1, AT2G38610, USP, AT1G58037, AT1G23965, GSL09, AT1G75160, AT5G27967, AT1G20680, AT1G66480, BBX18, CRF12, AT2G33850, PSK4, AT1G16950, AT3G32905, AT1G54050, SMT1

Regulon: MYB92 targets
Transcription factor gene: AT5G10280
Family: MYB
Product: myb domain protein 92
